Glycine cleavage in Methanosphaerula palustris E1-9c

Genome GCF_000021965.1 (Euryarchaeota); 1 of 5 orthologous groups present.

- Lpd, Dihydrolipoyl dehydrogenase (COG1249; EC 1.8.1.4): MPAL_RS03350 (WP_012617353.1, 452 aa), MPAL_RS06030 (WP_236610447.1, 445 aa)
Not found in this genome: GcvP1 (COG0403), GcvP2 (COG1003), GcvT (COG0404), GcvH (COG0509)
